Organism: Fusarium verticillioides 7600. Proteins placed by automatic annotation (unreviewed entries).

Member: enoyl-CoA hydratase 2 (EC 4.2.1.119); (3R)-hydroxyacyl-CoA dehydrogenase (EC 1.1.1.n12). Genes: FVEG_04199 (W7M4C6)
  a (3R)-3-hydroxyacyl-CoA = a (2E)-enoyl-CoA + H2O [RHEA:26526]
  a (3R)-3-hydroxyacyl-CoA + NAD(+) = a 3-oxoacyl-CoA + NADH + H(+) [RHEA:32711]
Other members. Genes: FVEG_02800 (W7LPJ0)

Pathway: fatty acid beta-oxidation (lipid metabolism) in Fusarium verticillioides 7600.
